MapMan bin: External stimuli response > pathogen > defense mechanisms > systemic acquired resistance (SAR) > NPR1-interactive transcription factor (TGA)
Species: Ceratophyllum demersum
Database: MapMan bin assignment (PLAZA 5.0)
Identifier: 26.9.3.1.2
Parent bin: External stimuli response > pathogen > defense mechanisms > systemic acquired resistance (SAR)

Genes assigned to this bin (5):
CDE05G0375 CDE05G3362 CDE02G2881 CDE04G2478 CDE07G0511
